MapMan bin: Carbohydrate metabolism > mannose metabolism
Species: Arabidopsis thaliana
Database: MapMan bin assignment (MapMan store resource 532)
Identifier: 3.6
Parent bin: Carbohydrate metabolism
Child terms with annotated genes: Carbohydrate metabolism > mannose metabolism > phosphomannose isomerase (PMI) (2); Carbohydrate metabolism > mannose metabolism > phosphomannomutase (2); Carbohydrate metabolism > mannose metabolism > aldose 6-phosphate reductase (2); Carbohydrate metabolism > mannose metabolism > phosphosugar phosphatase (1)

Carbohydrate metabolism > mannose metabolism > phosphomannose isomerase (PMI) (2):
DIN9, MEE31

Carbohydrate metabolism > mannose metabolism > phosphomannomutase (2):
AT5G17530, AT1G70820

Carbohydrate metabolism > mannose metabolism > aldose 6-phosphate reductase (2):
AT2G21250, AT2G21260

Carbohydrate metabolism > mannose metabolism > phosphosugar phosphatase (1):
- AT2G38740 (Haloacid dehalogenase-like hydrolase (HAD) superfamily protein)
